A KEGG organism pathway
Organism: Corynebacterium freiburgense (Prokaryotes > Bacteria > Actinomycetota > Corynebacterium)
Genes are placed on KEGG's reference pathway by orthology. The organism may not use every step.

## Genes
CFREI_03960: 5-formyltetrahydrofolate cyclo-ligase family protein [K01934; EC 6.3.3.2]
folA (CFREI_03730): Dihydrofolate reductase [K00287; EC 1.5.1.3]
glyA1 (CFREI_04480): Serine hydroxymethyltransferase 1 [K00600; EC 2.1.2.1]
thyA (CFREI_03735): Thymidylate synthase [K00560; EC 2.1.1.45]
metH (CFREI_06850): Methionine synthase [K00548; EC 2.1.1.13]

This pathway is Folate transport and metabolism - Corynebacterium freiburgense.
KEGG pathway cfg04981
Class: Organismal Systems > Digestive system
